Organism: Homo sapiens
Evidence: text mining, prediction, high-throughput screens or automatic expansion of pathway diagrams; not curated as such by hand

Text-mined or predicted regulation:
1. Transcription factors without a cited paper, each regulates transcription of [this gene product]: BRCA1, ZBTB33 [ENCODE-proximal]; CEBPA, CTCF, EGR1, ESR1, ETS1, FOS, FOXA1, GATA2, HNF4A, MITF, SOX2, STAT1, TFAP2C, TP53 [PAZAR, DoRothEA confidence D]; ESR2 [ReMap, DoRothEA confidence D]

Target: LRRC28
Identifier: Q86X40
Protein name: Leucine-rich repeat-containing protein 28